Fatty Acid Degradation in Alteromonas macleodii ATCC 27126
Subsystem of EMBL GEMs Alteromonas macleodii ATCC 27126, a genome-scale metabolic model of Alteromonas macleodii ATCC 27126. It holds 3 reactions and 4 genes.
The model file names no subsystems; reactions are grouped by the subsystem or pathway that their identifiers have in BiGG, VMH, KEGG or MetaCyc, so a group may be only a fragment of its pathway.

1. Acyl-CoA dehydrogenase (butanoyl-CoA), EC 1.3.99.2
   Crotonoyl-CoA + H+ + NADH → Butanoyl-CoA + NAD+  (cytosol)
   Genes: VYL93_RS02910

2. Acyl-CoA dehydrogenase (hexanoyl-CoA), EC 1.3.1.44
   H+ + Trans-Hex-2-enoyl-CoA + NADH → Hexanoyl-CoA (n-C6:0CoA) + NAD+  (cytosol)
   Genes: VYL93_RS02910 or fadE

3. Fatty acid  CoA ligase  tetradecanoate
   ATP + CoA + Tetradecanoate (n-C14:0) → AMP + Diphosphate + Tetradecanoyl-CoA (n-C14:0CoA)  (cytosol)
   Genes: VYL93_RS16335 or VYL93_RS02505

Genes: VYL93_RS02910, fadE, VYL93_RS16335, VYL93_RS02505